Aeromonas_bestiarum_S6_bc6_testmultiplegenomes (TheMEMOLab/SalmonMicrobialGenomeAtlas_SMGA): superpathway of chorismate metabolism
Organism: Aeromonas bestiarum
5 reactions and 4 genes.
The model file names no subsystems; reactions are grouped by the subsystem or pathway that their identifiers have in BiGG, VMH, KEGG or MetaCyc, so a group may be only a fragment of its pathway.

- H2O + GTP → H+ + Formate + 2-Amino-4-hydroxy-6-(erythro-1,2,3-trihydroxypropyl)dihydropteridine triphosphate in the cytosol. GTP 7 8 8 9 dihydrolase (EC 3.5.4.16), encoded by Aeromonas_bestiarum_S6_bc6__testmultiplegenomes.RAST.CDS.2048.
- 1,4-Dihydroxy-2-naphthoate + All-trans-Octaprenyl diphosphate → Diphosphate + CO2 + 2-Demethylmenaquinol 8 in the cytosol. 1 4 dihydroxy 2 naphthoate octaprenyltransferase (EC 2.5.1.74), encoded by Aeromonas_bestiarum_S6_bc6__testmultiplegenomes.RAST.CDS.4110.
- S-Adenosyl-L-methionine + 2-Demethylmenaquinol 8 ⇌ H+ + S-Adenosyl-L-homocysteine + Menaquinol 8 in the cytosol. ADOMET DMK METHYLTRANSFER RXNc (EC 2.1.1.163), encoded by Aeromonas_bestiarum_S6_bc6__testmultiplegenomes.RAST.CDS.3608.
- S-Adenosyl-L-methionine + 2-Octaprenyl-3-methyl-5-hydroxy-6-methoxy-1,4-benzoquinol ⇌ H+ + S-Adenosyl-L-homocysteine + Ubiquinol-8 in the cytosol. 5 demethylubiquinone 8 methyltransferase (EC 2.1.1.64), encoded by Aeromonas_bestiarum_S6_bc6__testmultiplegenomes.RAST.CDS.1194.
- S-Adenosyl-L-methionine + 2-Octaprenyl-6-methoxy-1,4-benzoquinol ⇌ H+ + S-Adenosyl-L-homocysteine + 2-Octaprenyl-3-methyl-6-methoxy- 1,4-benzoquinol in the cytosol. 2 OCTAPRENYL METHOXY BENZOQ METH RXNc (EC 2.1.1.201), encoded by Aeromonas_bestiarum_S6_bc6__testmultiplegenomes.RAST.CDS.3608.

Genes: Aeromonas_bestiarum_S6_bc6__testmultiplegenomes.RAST.CDS.2048, Aeromonas_bestiarum_S6_bc6__testmultiplegenomes.RAST.CDS.3608, Aeromonas_bestiarum_S6_bc6__testmultiplegenomes.RAST.CDS.4110, Aeromonas_bestiarum_S6_bc6__testmultiplegenomes.RAST.CDS.1194